MapMan bin: Nutrient uptake > nitrogen assimilation > systemic nitrogen signalling > CEP-receptor kinase (CEPR)
Species: Medicago truncatula
Database: MapMan bin assignment (PLAZA 5.0)
Identifier: 25.1.1.2
Parent bin: Nutrient uptake > nitrogen assimilation > systemic nitrogen signalling

Genes assigned to this bin (1):
- Medtr3g110840
